Organism: Tarenaya hassleriana
Source: MapMan bin assignment (PLAZA 5.0)

Multifunctional centrin (2):
THA.LOC104821257, THA.LOC104819845

Protein (1):
THA.LOC104827188

UV-damaged protein (UV-DDB) heterodimer (2):
THA.LOC104812376, THA.LOC104814912

MapMan bin: DNA damage response > nucleotide excision repair (NER) > global genome nucleotide excision repair (GG-NER)
Identifier: 14.6.1
Parent bin: DNA damage response > nucleotide excision repair (NER)
Child terms with annotated genes: DNA damage response > nucleotide excision repair (NER) > global genome nucleotide excision repair (GG-NER) > multifunctional centrin (CEN1/2) (2); DNA damage response > nucleotide excision repair (NER) > global genome nucleotide excision repair (GG-NER) > DNA repair protein (XPC) (1); DNA damage response > nucleotide excision repair (NER) > global genome nucleotide excision repair (GG-NER) > UV-damaged DNA-binding protein (UV-DDB) heterodimer (2)
